Organism: Baudoinia panamericana UAMH 10762. Proteins placed by automatic annotation (unreviewed entries).

Sub-pathway: L-glutamate from L-proline
Step 2 of 2: L-glutamate gamma-semialdehyde dehydrogenase (EC 1.2.1.88). Genes: BAUCODRAFT_61695 (M2NNI5)
  L-glutamate 5-semialdehyde + NAD(+) + H2O = L-glutamate + NADH + 2 H(+) [RHEA:30235]

Pathway: L-proline degradation into L-glutamate (amino-acid degradation) in Baudoinia panamericana UAMH 10762.
